# Arginine biosynthesis - Halobaculum sp. CBA1158
KEGG pathway hacb00220
Organism: Halobaculum sp. CBA1158 (Prokaryotes > Archaea > Methanobacteriota > Halobaculum)
Derived from the reference map by orthology, which does not show that the pathway is active here.
Class: Metabolism > Amino acid metabolism

Ornithine biosynthesis, mediated by LysW, glutamate => ornithine (module M00763, complete in this genome):
(1) L-Glutamate => LysW-L-glutamate. L-Glutamate + alpha-Aminoadipate carrier protein LysW + ATP <=> LysW-L-glutamate + ADP + Orthophosphate (R10929, EC 6.3.2.60). Catalysed by glutamate---[amino group carrier protein] ligase: lysX (Hbl1158_01725).
(2) LysW-L-glutamate => LysW-L-glutamyl 5-phosphate. LysW-L-glutamate + ATP <=> LysW-L-glutamyl 5-phosphate + ADP (R10930, EC 2.7.2.19). Catalysed by [amino group carrier protein]-L-2-aminoadipate/L-glutamate 6-kinase: Hbl1158_01735.
(3) LysW-L-glutamyl 5-phosphate => LysW-L-glutamate 5-semialdehyde. LysW-L-glutamyl 5-phosphate + NADPH + H+ <=> LysW-L-glutamate 5-semialdehyde + NADP+ + Orthophosphate (R10931, EC 1.2.1.106). Catalysed by [amino group carrier protein]-6-phospho-L-2-aminoadipate/5-phospho-L-glutamate reductase: argC (Hbl1158_01730).
(4) LysW-L-glutamate 5-semialdehyde => LysW-L-ornithine. LysW-L-glutamate 5-semialdehyde + L-Glutamate <=> LysW-L-ornithine + 2-Oxoglutarate (R10932, EC 2.6.1.-). Catalysed by [amino-group carrier protein]-gamma-(L-lysyl/L-ornithyl)-L-glutamate aminotransferase: Hbl1158_01740.
(5) LysW-L-ornithine => L-Ornithine. LysW-L-ornithine + H2O <=> L-Ornithine + alpha-Aminoadipate carrier protein LysW (R10933, EC 3.5.1.132). Catalysed by [amino group carrier protein]-lysine/ornithine hydrolase: Hbl1158_01745.

Arginine biosynthesis, ornithine => arginine (module M00844, complete in this genome):
(1) Carbamoyl phosphate + L-Ornithine => L-Citrulline. Carbamoyl phosphate + L-Ornithine <=> Orthophosphate + L-Citrulline (R01398, EC 2.1.3.3). Catalysed by ornithine carbamoyltransferase: argF (Hbl1158_01750).
(2) L-Citrulline + L-Aspartate => N-(L-Arginino)succinate. ATP + L-Citrulline + L-Aspartate <=> AMP + Diphosphate + N-(L-Arginino)succinate (R01954, EC 6.3.4.5). Catalysed by argininosuccinate synthase: Hbl1158_01710.
(3) N-(L-Arginino)succinate => L-Arginine + Fumarate. N-(L-Arginino)succinate <=> Fumarate + L-Arginine (R01086, EC 4.3.2.1). Catalysed by argininosuccinate lyase: argH (Hbl1158_01715).

Ornithine-ammonia cycle (module M00978, partly present):
(1) Ammonia => L-Glutamine. ATP + L-Glutamate + Ammonia <=> ADP + Orthophosphate + L-Glutamine (R00253, EC 6.3.1.2). Catalysed by glutamine synthetase: glnA (Hbl1158_01995).
(2) L-Glutamine => Carbamoyl phosphate. 2 ATP + L-Glutamine + HCO3- + H2O <=> 2 ADP + Orthophosphate + L-Glutamate + Carbamoyl phosphate (R00575, EC 6.3.5.5). Catalysed by carbamoyl-phosphate synthase large subunit: carB (Hbl1158_05875); carbamoyl-phosphate synthase small subunit: carA (Hbl1158_13410).
(3) Carbamoyl phosphate => L-Citrulline. Reaction R01398 (argF), as in step 1 of module M00844.
(4) L-Citrulline => N-(L-Arginino)succinate. Reaction R01954 (Hbl1158_01710), as in step 2 of module M00844.
(5) N-(L-Arginino)succinate => L-Arginine. Reaction R01086 (argH), as in step 3 of module M00844.
(6) L-Arginine => CO2 + Ammonia. Reaction R13308. No gene is listed for this step.

Further reactions:
* N-Acetyl-L-citrulline => L-Citrulline. N-Acetyl-L-citrulline + H2O <=> Acetate + L-Citrulline (R09107, EC 3.5.1.16). Catalysed by acetylornithine deacetylase: Hbl1158_03770.
* N-Acetylornithine => L-Ornithine. N-Acetylornithine + H2O <=> Acetate + L-Ornithine (R00669, EC 3.5.1.16). Catalysed by acetylornithine deacetylase: Hbl1158_03770.
* L-Arginine => L-Ornithine + Urea. L-Arginine + H2O <=> L-Ornithine + Urea (R00551, EC 3.5.3.1). Catalysed by arginase: rocF (Hbl1158_10570).
* L-Glutamate <=> Ammonia. L-Glutamate + NAD+ + H2O <=> 2-Oxoglutarate + Ammonia + NADH + H+ (R00243, EC 1.4.1.3). Catalysed by glutamate dehydrogenase (NAD(P)+): Hbl1158_11765, Hbl1158_11770.
* L-Glutamate <=> Ammonia. L-Glutamate + NADP+ + H2O <=> 2-Oxoglutarate + Ammonia + NADPH + H+ (R00248, EC 1.4.1.3). Catalysed by glutamate dehydrogenase (NAD(P)+): Hbl1158_11765, Hbl1158_11770.
* L-Glutamine => Ammonia. L-Glutamine + H2O <=> L-Glutamate + Ammonia (R00256, EC 3.5.1.2, 6.3.5.5). Catalysed by carbamoyl-phosphate synthase large subunit: carB; carbamoyl-phosphate synthase small subunit: carA; phosphoribosylformylglycinamidine synthase subunit PurQ / glutaminase: purQ (Hbl1158_13520).
* 2-Oxoglutarate => L-Glutamate. L-Aspartate + 2-Oxoglutarate <=> Oxaloacetate + L-Glutamate (R00355, EC 2.6.1.1). Catalysed by aspartate aminotransferase: Hbl1158_03235, Hbl1158_10405, Hbl1158_12485.

Other genes on the map:
* lysW (Hbl1158_01720): lysine biosynthesis protein LysW [K05826]

Modules complete in this genome:
* Ornithine biosynthesis, mediated by LysW, glutamate => ornithine (M00763)
* Arginine biosynthesis, ornithine => arginine (M00844)
